Phosphatidylglycerol biosynthesis in Vittaforma corneae ATCC 50505

Class: Phospholipid metabolism. Proteins placed by automatic annotation (unreviewed entries).

Sub-pathway: phosphatidylglycerol from CDP-diacylglycerol
Step 1 of 2: CDP-diacylglycerol--glycerol-3-phosphate 1-phosphatidyltransferase (EC 2.7.8.5). Genes: VICG_00246 (L2GQ13)
  a CDP-1,2-diacyl-sn-glycerol + sn-glycerol 3-phosphate = a 1,2-diacyl-sn-glycero-3-phospho-(1'-sn-glycero-3'-phosphate) + CMP + H(+) [RHEA:12593]
